Organism: Halomonas heilongjiangensis. Proteins placed by automatic annotation (unreviewed entries).

Sub-pathway: 2,5-dioxopentanoate from D-glucarate
Step 2 of 2: 5-dehydro-4-deoxyglucarate dehydratase (EC 4.2.1.41). Genes: kdgD (C1H66_02030, A0A2N7TTI2)
  5-dehydro-4-deoxy-D-glucarate + H(+) = 2,5-dioxopentanoate + CO2 + H2O [RHEA:24608]

Pathway: D-glucarate degradation (carbohydrate acid metabolism) in Halomonas heilongjiangensis.
